Organism: Ancylostoma ceylanicum. Proteins placed by automatic annotation (unreviewed entries).

Other members. Genes: Acey_s0197.g1567 (Y032_0197g1567, A0A016SP79), ANCCEY_03410 (A0A0D6M532)

Pathway: L-kynurenine degradation (amino-acid degradation) in Ancylostoma ceylanicum.
